Sphingolipid metabolism - Stigmatella aurantiaca
KEGG pathway sur00600
Organism: Stigmatella aurantiaca (Prokaryotes > Bacteria > Myxococcota > Stigmatella)
Genes are placed on KEGG's reference pathway by orthology. The organism may not use every step.
Class: Metabolism > Lipid metabolism

Sphingosine biosynthesis (module M00099, partly present):
1) Palmitoyl-CoA => 3-Dehydrosphinganine. Palmitoyl-CoA + L-Serine <=> 3-Dehydrosphinganine + CoA + CO2 (R01281, EC 2.3.1.50). Catalysed by serine palmitoyltransferase: STAUR_4247.
2) 3-Dehydrosphinganine => Sphinganine. Sphinganine + NADP+ <=> 3-Dehydrosphinganine + NADPH + H+ (R02978, EC 1.1.1.102). Catalysed by 3-dehydrosphinganine reductase: STAUR_6902.
3) Sphinganine => Dihydroceramide. Reaction R06517. No gene is listed for this step.
4) Dihydroceramide => N-Acylsphingosine. Dihydroceramide + 2 Ferrocytochrome b5 + Oxygen + 2 H+ <=> N-Acylsphingosine + 2 Ferricytochrome b5 + 2 H2O (R06519, EC 1.14.19.17). Catalysed by sphingolipid 4-desaturase/C4-monooxygenase: STAUR_8007.
5) N-Acylsphingosine => Sphingosine. N-Acylsphingosine + H2O <=> Fatty acid + Sphingosine (R01494, EC 3.5.1.23). Catalysed by neutral ceramidase: STAUR_6528.

Further reactions:
* Sphingosine 1-phosphate => Ethanolamine phosphate. Sphingosine 1-phosphate <=> Ethanolamine phosphate + Hexadecenal (R06516, EC 4.1.2.27). Catalysed by sphinganine-1-phosphate aldolase: STAUR_2136, STAUR_3081.
* 3-Dehydrosphinganine => Oxidized ceramide. 3-Dehydrosphinganine + Acyl-CoA <=> Oxidized ceramide + CoA (R13552, EC 2.3.1.-). Catalysed by bacterial ceramide synthase: STAUR_4246.
* Oxidized ceramide <=> Dihydroceramide (R13564, EC 1.-.-.-). Catalysed by ceramide reductase: STAUR_4245.
* Dihydroceramide => Sphinganine. Dihydroceramide + H2O <=> Fatty acid + Sphinganine (R06518, EC 3.5.1.23). Catalysed by dihydroceramidase: STAUR_2828; neutral ceramidase: STAUR_6528.
* Sphinganine 1-phosphate => Ethanolamine phosphate. Sphinganine 1-phosphate <=> Ethanolamine phosphate + Hexadecanal (R02464, EC 4.1.2.27). Catalysed by sphinganine-1-phosphate aldolase: STAUR_2136, STAUR_3081.
* Phytoceramide => Phytosphingosine. Phytoceramide + H2O <=> Fatty acid + Phytosphingosine (R06528, EC 3.5.1.23). Catalysed by neutral ceramidase: STAUR_6528.
* Glucosylceramide => N-Acylsphingosine. Glucosylceramide + H2O <=> D-Glucose + N-Acylsphingosine (R01498, EC 3.2.1.45). Catalysed by glucosylceramidase: STAUR_1534, STAUR_3860, STAUR_3866.
* Lactosylceramide => Glucosylceramide. Lactosylceramide + H2O <=> Glucosylceramide + D-Galactose (R03355, EC 3.2.1.23). Catalysed by beta-galactosidase: STAUR_1759.
* Gangliotriaosylceramide-II3 sulfate => Lactosylceramide sulfate. Gangliotriaosylceramide-II3 sulfate + H2O <=> Lactosylceramide sulfate + N-Acetyl-D-galactosamine (R12963, EC 3.2.1.52). Catalysed by hexosaminidase: STAUR_5314.
* Globoside => alpha-D-Galactosyl-(1->4)-beta-D-galactosyl-(1->4)-beta-D-glucosyl-(1<->1)-ceramide. alpha-D-Galactosyl-(1->4)-beta-D-galactosyl-(1->4)-beta-D-glucosyl-(1<->1)-ceramide + N-Acetyl-D-galactosamine <=> Globoside + H2O (R04184, EC 3.2.1.52). Catalysed by hexosaminidase: STAUR_5314.
* N-Acetyl-D-galactosaminyl-(N-acetylneuraminyl)-D-galactosyl-D-glucosylceramide => GM3. N-Acetyl-D-galactosaminyl-(N-acetylneuraminyl)-D-galactosyl-D-glucosylceramide + H2O <=> GM3 + N-Acetyl-D-galactosamine (R04586, EC 3.2.1.52). Catalysed by hexosaminidase: STAUR_5314.
* GA2 => Lactosylceramide. GA2 + H2O <=> Lactosylceramide + N-Acetyl-D-galactosamine (R03492, EC 3.2.1.52). Catalysed by hexosaminidase: STAUR_5314.
* D-Glucosylsphingosine => Sphingosine. D-Glucosylsphingosine + H2O <=> D-Glucose + Sphingosine (R13178, EC 3.2.1.45). Catalysed by glucosylceramidase: STAUR_1534, STAUR_3860, STAUR_3866.
